# Cell cycle - Caulobacter - Zymomonas mobilis subsp. mobilis CP4 = NRRL B-14023
KEGG pathway zmc04112
Organism: Zymomonas mobilis subsp. mobilis CP4 = NRRL B-14023 (Prokaryotes > Bacteria > Alphaproteobacteria > Zymomonas)
Derived from the reference map by orthology, which does not show that the pathway is active here.
Class: Cellular Processes > Cell growth and death

Cell cycle progression of Caulobacter crescentus is implemented by an elaborate transcriptional regulatory network. During the life cycle, Caulobacter divides asymmetrically producing two distinct cell types with specialized development programs. The sessile stalked cell immediately initiates a new round of division cycle, whereas the motile swarmer cell remains in the G1 phase for a defined interval before differentiating into the stalked cell and entering into the S phase. The division process is centered around three master regulator proteins, DnaA, GcrA, and CtrA. DnaA and GcrA together drive the synthesis of proteins needed to complete DNA replication. CtrA controls the transcription of a diverse group of genes, which are required for essential morphological, metabolic, and cell cycle events.

[Interactions and regulation (reference wiring, genes placed by orthology)]
- dnaA induces expression of dnaC.
- The complex of clpP + clpX inhibits ctrA.
- ctrA induces expression of divK, A265_00467 [ftsQ], ftsZ, ftsA, ftsW, murG and dpnA.
- divK inhibits A265_00675 [cckA].
- A265_00675 [cckA] activates A265_00540 [chpT] by phosphorylation.
- A265_00540 [chpT] activates ctrA by phosphorylation.

[Genes]
- clpP (A265_00362): ATP-dependent Clp protease proteolytic subunit [K01358; EC 3.4.21.92]
- dnaA (A265_00001): Chromosomal replication initiator protein DnaA [K02313]
- dnaC (A265_00441): Replicative DNA helicase [K02314; EC 5.6.2.3]
- murG (A265_00471): UDP-N-acetylglucosamine--N-acetylmuramyl-(pentapeptide) pyrophosphoryl-undecaprenol N-acetylglucosamine transferase [K02563; EC 2.4.1.227]
- ftsZ (A265_00465): Cell division protein FtsZ [K03531]
- clpX (A265_00361): ATP-dependent Clp protease ATP-binding subunit ClpX [K03544]
- ftsW (A265_00472): Cell division protein FtsW [K03588; EC 2.4.99.28]
- A265_00467: cell division protein FtsQ [K03589]
- ftsA (A265_00466): Cell division protein FtsA [K03590]
- divK (A265_00994): Polar-differentiation response regulator divK [K11443]
- mmpA (A265_00182): Metalloprotease mmpA [K11749; EC 3.4.24.-]
- dpnA (A265_00312): Modification methylase DpnIIB [K13581; EC 2.1.1.72]
- ctrA (A265_01739): Cell cycle response regulator CtrA [K13584]
- A265_00675: Blue-light-activated protein [K13587; EC 2.7.13.3]
- A265_00540: hypothetical protein [K13588]
